Pyridoxine 5'-phosphate biosynthesis in Rugosibacter aromaticivorans

Class: Cofactor biosynthesis. Proteins placed by automatic annotation (unreviewed entries).

Sub-pathway: pyridoxine 5'-phosphate from D-erythrose 4-phosphate
Step 3 of 5: phosphoserine transaminase (EC 2.6.1.52). Genes: serC (PG1C_08705, A0A0C5J9R9)
  4-(phosphooxy)-L-threonine + 2-oxoglutarate = (R)-3-hydroxy-2-oxo-4-phosphooxybutanoate + L-glutamate [RHEA:16573]
  O-phospho-L-serine + 2-oxoglutarate = 3-phosphooxypyruvate + L-glutamate [RHEA:14329]
Step 4 of 5: 4-hydroxythreonine-4-phosphate dehydrogenase (EC 1.1.1.262). Genes: pdxA (PG1C_02145, A0A0C5JPZ7)
  4-(phosphooxy)-L-threonine + NAD(+) = 3-amino-2-oxopropyl phosphate + CO2 + NADH [RHEA:32275]
Step 5 of 5: pyridoxine 5'-phosphate synthase (EC 2.6.99.2). Genes: pdxJ (PG1C_07605, A0A0C5IZW7)
  3-amino-2-oxopropyl phosphate + 1-deoxy-D-xylulose 5-phosphate = pyridoxine 5'-phosphate + phosphate + 2 H2O + H(+) [RHEA:15265]
